Selenocysteinyl-tRNA(Sec) biosynthesis in Corythaixoides concolor

Class: Aminoacyl-tRNA biosynthesis. Proteins placed by automatic annotation (unreviewed entries).

Sub-pathway: selenocysteinyl-tRNA(Sec) from L-seryl-tRNA(Sec) (archaeal/eukaryal route)
Step 2 of 2: O-phospho-L-seryl-tRNA(Sec):L-selenocysteinyl-tRNA synthase (EC 2.9.1.2). Genes: Sepsecs (CORCON_R02547, A0A7L0FGA4)
  O-phospho-L-seryl-tRNA(Sec) + selenophosphate + H2O = L-selenocysteinyl-tRNA(Sec) + 2 phosphate [RHEA:25041]
